Receptor: F2RL3
Organism: Macaca mulatta

Ligands in cell-cell communication lists:
F2: listed by ConnectomeDB2025; inferred from the human pair; PMID 12732212
LOC723314: listed by ConnectomeDB2025; inferred from the human pair; PMID 28973891